Adenosylcobalamin biosynthesis in Prosthecodimorpha hirschii

Class: Cofactor biosynthesis. Proteins placed by automatic annotation (unreviewed entries).

Sub-pathway: cob(II)yrinate a,c-diamide from precorrin-2 (aerobic route)
Step 9 of 10: hydrogenobyrinic acid a,c-diamide synthase (glutamine-hydrolyzing) (EC 6.3.5.9). Genes: cobB (ABB55_11855, A0A0P6W142)
  hydrogenobyrinate + 2 L-glutamine + 2 ATP + 2 H2O = hydrogenobyrinate a,c-diamide + 2 L-glutamate + 2 ADP + 2 phosphate + 2 H(+) [RHEA:12544]

Sub-pathway: cob(II)yrinate a,c-diamide from sirohydrochlorin (anaerobic route)
Step 6 of 10: cobalt-precorrin-5B (C(1))-methyltransferase (EC 2.1.1.195). Genes: cbiD (ABB55_11845, A0A0P6W9I1)
  Co-precorrin-5B + S-adenosyl-L-methionine = Co-precorrin-6A + S-adenosyl-L-homocysteine [RHEA:26285]

Sub-pathway: adenosylcobalamin from cob(II)yrinate a,c-diamide
Step 2 of 7: corrinoid adenosyltransferase (EC 2.5.1.17). Genes: ABB55_18080 (A0A0N8GFB8), ABB55_10590 (A0A0P6VKV3)
  2 cob(II)yrinate a,c diamide + reduced [electron-transfer flavoprotein] + 2 ATP = 2 adenosylcob(III)yrinate a,c-diamide + 2 triphosphate + oxidized [electron-transfer flavoprotein] + 3 H(+) [RHEA:11528]
  2 cob(II)alamin + reduced [electron-transfer flavoprotein] + 2 ATP = 2 adenosylcob(III)alamin + 2 triphosphate + oxidized [electron-transfer flavoprotein] + 3 H(+) [RHEA:28671]
Step 5 of 7: adenosylcobinamide-phosphate guanylyltransferase (EC 2.7.7.62); adenosylcobinamide kinase (EC 2.7.1.156). Genes: ABB55_01135 (A0A0P6VWA5)
  adenosylcob(III)inamide phosphate + GTP + H(+) = adenosylcob(III)inamide-GDP + diphosphate [RHEA:22712]
  adenosylcob(III)inamide + ATP = adenosylcob(III)inamide phosphate + ADP + H(+) [RHEA:15769]
  adenosylcob(III)inamide + GTP = adenosylcob(III)inamide phosphate + GDP + H(+) [RHEA:15765]
Step 7 of 7: adenosylcobinamide-GDP ribazoletransferase (EC 2.7.8.26). Genes: cobS (ABB55_05015, A0A0N8GFZ3)
  alpha-ribazole 5'-phosphate + adenosylcob(III)inamide-GDP = adenosylcob(III)alamin 5'-phosphate + GMP + H(+) [RHEA:23560]
  alpha-ribazole + adenosylcob(III)inamide-GDP = adenosylcob(III)alamin + GMP + H(+) [RHEA:16049]

Not placed at a step:
Member: threonine-phosphate decarboxylase (EC 4.1.1.81). Genes: ABB55_10585 (A0A0P6WH70)
  O-phospho-L-threonine + H(+) = (R)-1-aminopropan-2-yl phosphate + CO2 [RHEA:11492]
Other members. Genes: ABB55_10650 (A0A0N8GEW1), cobD (ABB55_10395, A0A0P6VJF9), ABB55_10635 (A0A0P6VWS5), cobH (ABB55_10625, A0A0P6W2U5), ABB55_10630 (A0A0P6W5Q2), ABB55_17935 (A0A0P6W9C1), cobQ (ABB55_18930, A0A0P6WAH9), ABB55_10640 (A0A0P6WD31)
